L-phenylalanine biosynthesis III (cytosolic, plants)

Organism: Micromonas pusilla CCMP1545
Source: MpusillaCyc enzyme list, placed on PMN pathways by enzyme name (computationally predicted pathway/genome database)

Reaction steps:
1. H+ + prephenate => 3-phenyl-2-oxopropanoate + H2O + CO2 (EC 4.2.1.51; PREPHENATEDEHYDRAT-RXN)
   enzyme: prephenate dehydratase, encoded by PM.C_2_T20072
2. L-phenylalanine + 2-oxoglutarate <=> 3-phenyl-2-oxopropanoate + L-glutamate (EC 2.6.1.57; PHEAMINOTRANS-RXN)
   no enzyme is linked to this step in the database
   follows step 3
3. L-tyrosine + 3-phenyl-2-oxopropanoate <=> 3-(4-hydroxyphenyl)pyruvate + L-phenylalanine (EC 2.6.1.57; RXN-15200)
   no enzyme is linked to this step in the database
   follows step 1
4. 3-(4-hydroxyphenyl)pyruvate + dioxygen => CO2 + homogentisate (EC 1.13.11.27; 4-HYDROXYPHENYLPYRUVATE-DIOXYGENASE-RXN)
   enzyme: 4-hydroxyphenylpyruvate dioxygenase, encoded by MICPUC2.E_GW1.1.348.1, MICPUC2.PIERREANNOT2.00021

Genes (3): PM.C_2_T20072, MICPUC2.E_GW1.1.348.1, MICPUC2.PIERREANNOT2.00021

Identifier: PWY-7432
Pathway class: L-phenylalanine Biosynthesis
Evidence in the reference record: computational

Summary (from the reference record of this pathway):
Phenylalanine is one of the three proteinogenic aromatic amino acids produced only in plants and microorganisms which represents a central metabolite to which a major portion (~30%) of the carbon flux from photosynthesis is being directed [PMID 22554242]. Moreover, L-phenylalanine is precursor for a plethora of compounds which have been shown to be involved in plant defense (flavonoids - [PMID 11743081, 22404468]), signaling and protection (isoflavonoids - [PMID 12644640, 20921162]), reproduction (phenylpropanoids and volatiles - [PMID 20035037]) and general plant fitness (e.g. vitamin E - vitamin E biosynthesis (tocopherols); plastoquinone - plastoquinol-9 biosynthesis I; suberin - suberin monomers biosynthesis). The biosynthesis of L-phenylalanine has been known to comprise two major pathways, the pathway in plants via L-arogenate [PMID 20215586, 17726025] and the pathway via 2-oxo-3-phenylpropanoate utilized in microbes [PMID 15753077]. The plant pathway has been claimed to occur exclusively in plastids (reviewed in [PMID 22554242]). However, this all-plastidal paradigm was challenged when a cytosolic aromatic amino acid transaminase (PPY-AT) was detected in Petunia x hybrida which significantly contributed to the cellular L-phenylalanine biosynthesis. The PPY-AT was shown to exhibit an unusual substrate preference for L-tyrosine as amino donor and 2-oxo-3-phenylpropanoate as substrate forming L-phenylalanine and 4-hydroxyphenylpyruvate. Although PPY-AT also could utilize L-glutamate for L-phenylalanine formation the catalytic efficiency was clearly lower. The tyrosine:phenylpyruvate aminotransferase also catalyzed the corresponding reverse reactions with both co-substrates, i.e. 4-hydroxyphenylpyruvate and 2-oxoglutarate, respectively but with considerably less activity. The new cytosolic aromatic amino acid transaminase step was discussed as mediator for the interconnection of L-tyrosine catabolismus and L-phenylalanine anabolismus which will add another level of complexity to L-phenylalanine metabolism in plants [PMID 24270997]. The exactly same forward and reverse reactions were also carried out by a Cucumis melo aromatic amino acid transaminase [PMID 24270997] which had been previously reported to be involved in the formation of L-phenylalanine-derived volatiles in melon [PMID 20065117]. The generated 4-hydroxyphenylpyruvate produced in the forward reaction with 2-oxo-3-phenylpropanoate and L-tyrosine has been proposed to be involved in the formation of homogentisate which in turn for example feeds into vitamin E (tocopherols and tocotrienols) biosynthesis (e.g. vitamin E biosynthesis (tocotrienols)) [PMID 24270997]. The preceding enzymatic step in the pathway converting prephenate to 2-oxo-3-phenylpropanoate catalyzed by prephenyl dehydratase (PDT) remains to be elucidated although the catalytic activity was observed in extracts from Petunia petals [PMID 24270997].
